Organism: Homo sapiens

Predicted complexes listed under this subunit:
- PREP, [this subunit] [hu.MAP2]
- PCCA, ACSF2, [this subunit] [hu.MAP3]
- PCCA, ACSF2, [this subunit], PUS1 [hu.MAP3]

Subunit: MTG2